Organism: Oropetium thomaeum
Source: MapMan bin assignment (PLAZA 5.0)

Sulphurylase (2):
Ot_Chr2_g17392, Ot_Chr1_g04554

Synthase complex (3):
Ot_Chr1_g02472, Ot_Chr1_g14331, Ot_Chr4_gn35414

MapMan bin: Coenzyme metabolism > molybdenum cofactor biosynthesis > molybdopterin biosynthesis
Identifier: 7.1.2
Parent bin: Coenzyme metabolism > molybdenum cofactor biosynthesis
Child terms with annotated genes: Coenzyme metabolism > molybdenum cofactor biosynthesis > molybdopterin biosynthesis > sulphurylase (CNX5) (2); Coenzyme metabolism > molybdenum cofactor biosynthesis > molybdopterin biosynthesis > molybdopterin synthase complex (3)
